Sphingolipid metabolism in Verticillium dahliae VdLs.17

Class: Lipid metabolism. Proteins placed by automatic annotation (unreviewed entries).

Member: sphingolipid 4-desaturase (EC 1.14.19.17). Genes: VDAG_00237 (G2WRQ4)
  an N-acylsphinganine + 2 Fe(II)-[cytochrome b5] + O2 + 2 H(+) = an N-acylsphing-4-enine + 2 Fe(III)-[cytochrome b5] + 2 H2O [RHEA:46544]
Other members. Genes: VDAG_09365 (G2XGT3), VDAG_09431 (G2XGZ9)
